RNA processing > organelle machinery > pre-mRNA splicing > plastidial RNA splicing > group-II intron splicing > splicing factor (mTERF4)
Lupinus albus, MapMan bin assignment (PLAZA 5.0)

Identifier: 16.11.4.1.1.6
Parent bin: RNA processing > organelle machinery > pre-mRNA splicing > plastidial RNA splicing > group-II intron splicing

Genes assigned to this bin (2):
- Lalb_Chr12g0210631
- Lalb_Chr10g0103071
